Vesicle trafficking > post-Golgi trafficking > vesicle tethering > TRAPP-III-complex-specific components > component TRAPPC8/TRS85
Lolium perenne, MapMan bin assignment (PLAZA 5.0)

Identifier: 22.3.4.7.1
Parent bin: Vesicle trafficking > post-Golgi trafficking > vesicle tethering > TRAPP-III-complex-specific components

Genes assigned to this bin (1):
- V3.Lp_chr4_0G4170
